Glycerol degradation via glycerol kinase pathway in Micromonas commoda

Class: Polyol metabolism. Proteins placed by automatic annotation (unreviewed entries).

Member: ribulose-phosphate 3-epimerase (EC 5.1.3.1). Genes: XK-RPE (MICPUN_96976, C1DYC0)
  D-ribulose 5-phosphate = D-xylulose 5-phosphate [RHEA:13677]
Other members. Genes: MICPUN_79438 (C1E1H0), MICPUN_67870 (C1EGW7)
